Glutathione metabolism in Xanthomonas pisi

Class: Sulfur metabolism. Proteins placed by automatic annotation (unreviewed entries).

Member: glutathione gamma-glutamate hydrolase (EC 3.4.19.13); gamma-glutamyltransferase (EC 2.3.2.2). Genes: ggt (XpiCFBP4643_21715, A0A2S7CST6), ggt (XpiCFBP4643_20405, A0A2S7CVF4)
  an S-substituted glutathione + H2O = an S-substituted L-cysteinylglycine + L-glutamate [RHEA:59468]
  an N-terminal (5-L-glutamyl)-[peptide] + an alpha-amino acid = 5-L-glutamyl amino acid + an N-terminal L-alpha-aminoacyl-[peptide] [RHEA:23904]
  glutathione + H2O = L-cysteinylglycine + L-glutamate [RHEA:28807]
